UMP biosynthesis via de novo pathway in Genlisea aurea

Class: Pyrimidine metabolism. Proteins placed by automatic annotation (unreviewed entries).

Sub-pathway: (S)-dihydroorotate from bicarbonate
Step 1 of 3: carbamoyl-phosphate synthase (ammonia) (EC 6.3.4.16). Genes: M569_13397 (S8DF64)
  hydrogencarbonate + NH4(+) + 2 ATP = carbamoyl phosphate + 2 ADP + phosphate + 2 H(+) [RHEA:18029]
Step 2 of 3: aspartate carbamoyltransferase (EC 2.1.3.2). Genes: M569_03016 (S8D2V9)
  carbamoyl phosphate + L-aspartate = N-carbamoyl-L-aspartate + phosphate + H(+) [RHEA:20013]
Step 3 of 3: dihydroorotase (EC 3.5.2.3). Genes: M569_06733 (S8CLK4)
  (S)-dihydroorotate + H2O = N-carbamoyl-L-aspartate + H(+) [RHEA:24296]

Sub-pathway: orotate from (S)-dihydroorotate (quinone route)
Step 1 of 1: dihydroorotate dehydrogenase (quinone) (EC 1.3.5.2). Genes: M569_07864 (S8CIU4)
  (S)-dihydroorotate + a quinone = orotate + a quinol [RHEA:30187]

Sub-pathway: UMP from orotate
Step 2 of 2: orotidine-5'-phosphate decarboxylase (EC 4.1.1.23). Genes: M569_10995 (S8CA42)
  orotidine 5'-phosphate + H(+) = UMP + CO2 [RHEA:11596]

Not placed at a step:
Other members. Genes: M569_15091 (S8DJP2)
